AGORA2 Bacillus massilioanorexius AP8: Fatty acid synthesis (part 1 of 2)
Organism: Bacillus massilioanorexius AP8
144 reactions and 39 genes.

1. 2-methylpropionyl-ACPmalonyl-[acyl-carrier-protein] C-acyltransferase (decarboxylating), EC 2.3.1.41
   2-methylpropionyl-ACP,isobutyryl-ACP + H+ + Malonyl-[acyl-carrier protein] => 4-methyl-3-oxo-pentanoyl-ACP + acyl carrier protein + CO2  (cytosol)
   Genes: (BN349_RS01425 or BN349_RS16025) and (BN349_RS01420 or BN349_RS07410 or BN349_RS16700)

2. 4-methyl-3-oxo-pentanoyl-ACPNADP+ oxidoreductase, EC 1.1.1.100
   4-methyl-3-oxo-pentanoyl-ACP + H+ + NADPH <=> 4-methyl-3-hydroxy-pentanoyl-ACP + NADP+  (cytosol)
   Genes: BN349_RS14395 or BN349_RS10895 or BN349_RS02675 or BN349_RS07975 or BN349_RS07060 or BN349_RS02130 or BN349_RS14385 or BN349_RS10360 or BN349_RS16690 or BN349_RS08295 or BN349_RS03960 or BN349_RS20875

3. 3-methylbutanoyl-ACPmalonyl-[acyl-carrier-protein] C-acyltransferase (decarboxylating), EC 2.3.1.41
   3-methylbutanoyl-ACP,isovaleryl-ACP + H+ + Malonyl-[acyl-carrier protein] => 5-methyl-3-oxo-hexanoyl-ACP + acyl carrier protein + CO2  (cytosol)
   Genes: (BN349_RS01425 or BN349_RS16025) and (BN349_RS16700 or BN349_RS07410 or BN349_RS01420)

4. 5-methyl-3-oxo-hexanoyl-ACPNADP+ oxidoreductase, EC 1.1.1.100
   5-methyl-3-oxo-hexanoyl-ACP + H+ + NADPH <=> 5-methyl-3-hydroxy-hexanoyl-ACP + NADP+  (cytosol)
   Genes: BN349_RS02130 or BN349_RS07060 or BN349_RS10360 or BN349_RS14385 or BN349_RS02675 or BN349_RS10895 or BN349_RS14395 or BN349_RS07975 or BN349_RS08295 or BN349_RS20875 or BN349_RS03960 or BN349_RS16690

5. 5-methyl-3-hydroxy-hexanoyl-ACP hydro-lyase, EC 4.2.1.59
   5-methyl-3-hydroxy-hexanoyl-ACP => 5-methyl-trans-hex-2-enoyl-ACP + H2O  (cytosol)

6. 5mthex2eACP[c][e]:nad[c]P+ oxidoreductase (A-specific), EC 1.3.1.10
   5-methyl-trans-hex-2-enoyl-ACP + H+ + NADPH => 5-methyl-hexanoyl-ACP + NADP+  (cytosol)
   Genes: BN349_RS13895

7. 5-methyl-hexanoyl-ACPmalonyl-[acyl-carrier-protein] C-acyltransferase (decarboxylating), EC 2.3.1.41
   5-methyl-hexanoyl-ACP + H+ + Malonyl-[acyl-carrier protein] => 7-methyl-3-oxo-octanoyl-ACP + acyl carrier protein + CO2  (cytosol)
   Genes: (BN349_RS01420 or BN349_RS07410 or BN349_RS16700) and (BN349_RS01425 or BN349_RS16025)

8. 7-methyl-3-oxo-octanoyl-ACPNADP+ oxidoreductase, EC 1.1.1.100
   7-methyl-3-oxo-octanoyl-ACP + H+ + NADPH <=> 7-methyl-3-hydroxy-octanoyl-ACP + NADP+  (cytosol)
   Genes: BN349_RS14395 or BN349_RS10895 or BN349_RS02675 or BN349_RS07975 or BN349_RS07060 or BN349_RS02130 or BN349_RS14385 or BN349_RS10360 or BN349_RS16690 or BN349_RS08295 or BN349_RS03960 or BN349_RS20875

9. 7-methyl-3-hydroxy-octanoyl-ACP hydro-lyase, EC 4.2.1.59
   7-methyl-3-hydroxy-octanoyl-ACP => 7-methyl-trans-oct-2-enoyl-ACP + H2O  (cytosol)

10. 7mtoct2eACP[c][e]:nad[c]P+ oxidoreductase (A-specific), EC 1.3.1.10
   7-methyl-trans-oct-2-enoyl-ACP + H+ + NADPH => 7-methyl-octanoyl-ACP + NADP+  (cytosol)
   Genes: BN349_RS13895

11. 7-methyl-octanoyl-ACPmalonyl-[acyl-carrier-protein] C-acyltransferase (decarboxylating), EC 2.3.1.41
   7-methyl-octanoyl-ACP + H+ + Malonyl-[acyl-carrier protein] => 9-methyl-3-oxo-decanoyl-ACP + acyl carrier protein + CO2  (cytosol)
   Genes: (BN349_RS01420 or BN349_RS07410 or BN349_RS16700) and (BN349_RS16025 or BN349_RS01425)

12. 9-methyl-3-oxo-decanoyl-ACPNADP+ oxidoreductase, EC 1.1.1.100
   9-methyl-3-oxo-decanoyl-ACP + H+ + NADPH <=> 9-methyl-3-hydroxy-decanoyl-ACP + NADP+  (cytosol)
   Genes: BN349_RS14385 or BN349_RS10360 or BN349_RS07060 or BN349_RS02130 or BN349_RS07975 or BN349_RS14395 or BN349_RS02675 or BN349_RS10895 or BN349_RS03960 or BN349_RS20875 or BN349_RS08295 or BN349_RS16690

13. 9-methyl-3-hydroxy-decanoyl-ACP hydro-lyase, EC 4.2.1.59
   9-methyl-3-hydroxy-decanoyl-ACP => 9-methyl-trans-dec-2-enoyl-ACP + H2O  (cytosol)

14. 9mtdec2eACP[c][e]:nad[c]P+ oxidoreductase (A-specific, EC 1.3.1.10
   9-methyl-trans-dec-2-enoyl-ACP + H+ + NADPH => 9-methyl-decanoyl-ACP + NADP+  (cytosol)
   Genes: BN349_RS13895

15. 9-methyl-decanoyl-ACPmalonyl-[acyl-carrier-protein] C-acyltransferase (decarboxylating), EC 2.3.1.41
   9-methyl-decanoyl-ACP + H+ + Malonyl-[acyl-carrier protein] => 11-methyl-3-oxo-dodecanoyl-ACP + acyl carrier protein + CO2  (cytosol)
   Genes: (BN349_RS16700 or BN349_RS07410 or BN349_RS01420) and (BN349_RS16025 or BN349_RS01425)

16. 11-methyl-3-oxo-dodecanoyl-ACPNADP+ oxidoreductase, EC 1.1.1.100
   11-methyl-3-oxo-dodecanoyl-ACP + H+ + NADPH <=> 11-methyl-3-hydroxy-dodecanoyl-ACP + NADP+  (cytosol)
   Genes: BN349_RS02130 or BN349_RS07060 or BN349_RS10360 or BN349_RS14385 or BN349_RS02675 or BN349_RS10895 or BN349_RS14395 or BN349_RS07975 or BN349_RS08295 or BN349_RS20875 or BN349_RS03960 or BN349_RS16690

17. 11-methyl-3-hydroxy-dodecanoyl-ACP hydro-lyase, EC 4.2.1.59
   11-methyl-3-hydroxy-dodecanoyl-ACP => 11-methyl-trans-dodec-2-enoyl-ACP + H2O  (cytosol)

18. 11mtddec2eACP[c][e]:nad[c]P+ oxidoreductase (A-specific), EC 1.3.1.10
   11-methyl-trans-dodec-2-enoyl-ACP + H+ + NADPH => 11-methyl-dodecanoyl-ACP + NADP+  (cytosol)
   Genes: BN349_RS13895

19. 11-methyl-dodecanoyl-ACPmalonyl-[acyl-carrier-protein] C-acyltransferase (decarboxylating), EC 2.3.1.41
   11-methyl-dodecanoyl-ACP + H+ + Malonyl-[acyl-carrier protein] => 13-methyl-3-oxo-tetra-decanoyl-ACP + acyl carrier protein + CO2  (cytosol)
   Genes: (BN349_RS16700 or BN349_RS07410 or BN349_RS01420) and (BN349_RS01425 or BN349_RS16025)

20. 13-methyl-3-oxo-tetra-decanoyl-ACPNADP+ oxidoreductase, EC 1.1.1.100
   13-methyl-3-oxo-tetra-decanoyl-ACP + H+ + NADPH <=> 13-methyl-3-hydroxy-tetra-decanoyl-ACP + NADP+  (cytosol)
   Genes: BN349_RS16690 or BN349_RS08295 or BN349_RS20875 or BN349_RS03960 or BN349_RS10895 or BN349_RS02675 or BN349_RS14395 or BN349_RS07975 or BN349_RS02130 or BN349_RS07060 or BN349_RS10360 or BN349_RS14385

21. 13-methyl-3-hydroxy-tetra-decanoyl-ACP hydro-lyase, EC 4.2.1.59
   13-methyl-3-hydroxy-tetra-decanoyl-ACP => 13-methyl-trans-tetra-dec-2-enoyl-ACP + H2O  (cytosol)

22. 13mtmrs2eACP[c][e]:nad[c]P+ oxidoreductase (A-specific), EC 1.3.1.10
   13-methyl-trans-tetra-dec-2-enoyl-ACP + H+ + NADPH => 13-methyl-tetra-decanoyl-ACP + NADP+  (cytosol)
   Genes: BN349_RS13895

23. 13-methyl-tetra-decanoyl-ACPmalonyl-[acyl-carrier-protein] C-acyltransferase (decarboxylating), EC 2.3.1.41
   13-methyl-tetra-decanoyl-ACP + H+ + Malonyl-[acyl-carrier protein] => 15-methyl-3-oxo-hexa-decanoyl-ACP + acyl carrier protein + CO2  (cytosol)
   Genes: (BN349_RS16700 or BN349_RS07410 or BN349_RS01420) and (BN349_RS16025 or BN349_RS01425)

24. 15-methyl-3-oxo-hexa-decanoyl-ACPNADP+ oxidoreductase, EC 1.1.1.100
   15-methyl-3-oxo-hexa-decanoyl-ACP + H+ + NADPH <=> 15-methyl-3-hydroxy-hexa-decanoyl-ACP + NADP+  (cytosol)
   Genes: BN349_RS20875 or BN349_RS03960 or BN349_RS08295 or BN349_RS16690 or BN349_RS10360 or BN349_RS14385 or BN349_RS02130 or BN349_RS07060 or BN349_RS07975 or BN349_RS10895 or BN349_RS02675 or BN349_RS14395

25. 15-methyl-3-hydroxy-hexa-decanoyl-ACP hydro-lyase, EC 4.2.1.59
   15-methyl-3-hydroxy-hexa-decanoyl-ACP => 15-methyl-trans-hexa-dec-2-enoyl-ACP + H2O  (cytosol)

26. 15mtpalm2eACP[c][e]:nad[c]P+ oxidoreductase (A-specific), EC 1.3.1.10
   15-methyl-trans-hexa-dec-2-enoyl-ACP + H+ + NADPH => 15-methyl-hexa-decanoyl-ACP + NADP+  (cytosol)
   Genes: BN349_RS13895

27. 15-methyl-trans-hexa-dec-2-enoyl-ACPNAD+ oxidoreductase (A-specific), EC 1.3.1.9
   15-methyl-trans-hexa-dec-2-enoyl-ACP + H+ + NADH => 15-methyl-hexa-decanoyl-ACP + NAD+  (cytosol)
   Genes: BN349_RS01615

28. 13-methyl-trans-tetra-dec-2-enoyl-ACPNAD+ oxidoreductase (A-specific), EC 1.3.1.9
   13-methyl-trans-tetra-dec-2-enoyl-ACP + H+ + NADH => 13-methyl-tetra-decanoyl-ACP + NAD+  (cytosol)
   Genes: BN349_RS01615

29. 11-methyl-trans-dodec-2-enoyl-ACPNAD+ oxidoreductase (A-specific), EC 1.3.1.9
   11-methyl-trans-dodec-2-enoyl-ACP + H+ + NADH => 11-methyl-dodecanoyl-ACP + NAD+  (cytosol)
   Genes: BN349_RS01615

30. 9-methyl-trans-dec-2-enoyl-ACPNAD+ oxidoreductase (A-specific), EC 1.3.1.9
   9-methyl-trans-dec-2-enoyl-ACP + H+ + NADH => 9-methyl-decanoyl-ACP + NAD+  (cytosol)
   Genes: BN349_RS01615

31. 7-methyl-trans-oct-2-enoyl-ACPNAD+ oxidoreductase (A-specific), EC 1.3.1.9
   7-methyl-trans-oct-2-enoyl-ACP + H+ + NADH => 7-methyl-octanoyl-ACP + NAD+  (cytosol)
   Genes: BN349_RS01615

32. 5-methyl-trans-hex-2-enoyl-ACPNAD+ oxidoreductase (A-specific), EC 1.3.1.9
   5-methyl-trans-hex-2-enoyl-ACP + H+ + NADH => 5-methyl-hexanoyl-ACP + NAD+  (cytosol)
   Genes: BN349_RS01615

33. 4-methyl-3-oxo-hexanoyl-ACPmalonyl-[acyl-carrier-protein] C-acyltransferase (decarboxylating), EC 2.3.1.41
   2-methylbutanoyl-ACP,2-methylbutyryl-ACP + H+ + Malonyl-[acyl-carrier protein] => 4-methyl-3-oxo-hexanoyl-ACP + acyl carrier protein + CO2  (cytosol)
   Genes: (BN349_RS16700 or BN349_RS07410 or BN349_RS01420) and (BN349_RS16025 or BN349_RS01425)

34. 4-methyl-3-oxo-hexanoyl-ACPNADP+ oxidoreductase, EC 1.1.1.100
   4-methyl-3-oxo-hexanoyl-ACP + H+ + NADPH <=> 4-methyl-3-hydroxy-hexanoyl-ACP + NADP+  (cytosol)
   Genes: BN349_RS08295 or BN349_RS20875 or BN349_RS03960 or BN349_RS16690 or BN349_RS02130 or BN349_RS07060 or BN349_RS10360 or BN349_RS14385 or BN349_RS02675 or BN349_RS10895 or BN349_RS14395 or BN349_RS07975

35. 4-methyl-3-hydroxy-hexanoyl-ACP hydro-lyase, EC 4.2.1.59
   4-methyl-3-hydroxy-hexanoyl-ACP => 4-methyl-trans-hex-2-enoyl-ACP + H2O  (cytosol)

36. 4mthex2eACP[c][e]:nad[c]P+ oxidoreductase (A-specific), EC 1.3.1.10
   4-methyl-trans-hex-2-enoyl-ACP + H+ + NADPH => 4-methyl-hexanoyl-ACP + NADP+  (cytosol)
   Genes: BN349_RS13895

37. 4-methyl-hexanoyl-ACPmalonyl-[acyl-carrier-protein] C-acyltransferase (decarboxylating), EC 2.3.1.41
   4-methyl-hexanoyl-ACP + H+ + Malonyl-[acyl-carrier protein] => 6-methyl-3-oxo-octanoyl-ACP + acyl carrier protein + CO2  (cytosol)
   Genes: (BN349_RS16700 or BN349_RS01420 or BN349_RS07410) and (BN349_RS01425 or BN349_RS16025)

38. 6-methyl-3-oxo-octanoyl-ACPNADP+ oxidoreductase, EC 1.1.1.100
   6-methyl-3-oxo-octanoyl-ACP + H+ + NADPH <=> 6-methyl-3-hydroxy-octanoyl-ACP + NADP+  (cytosol)
   Genes: BN349_RS14385 or BN349_RS10360 or BN349_RS07060 or BN349_RS02130 or BN349_RS07975 or BN349_RS14395 or BN349_RS10895 or BN349_RS02675 or BN349_RS03960 or BN349_RS20875 or BN349_RS08295 or BN349_RS16690

39. 6-methyl-3-hydroxy-octanoyl-ACP hydro-lyase, EC 4.2.1.59
   6-methyl-3-hydroxy-octanoyl-ACP => 6-methyl-trans-oct-2-enoyl-ACP + H2O  (cytosol)

40. 6mtoct2eACP[c][e]:nad[c]P+ oxidoreductase (A-specific), EC 1.3.1.10
   6-methyl-trans-oct-2-enoyl-ACP + H+ + NADPH => 6-methyl-octanoyl-ACP + NADP+  (cytosol)
   Genes: BN349_RS13895

41. 6-methyl-octanoyl-ACPmalonyl-[acyl-carrier-protein] C-acyltransferase (decarboxylating), EC 2.3.1.41
   6-methyl-octanoyl-ACP + H+ + Malonyl-[acyl-carrier protein] => 8-methyl-3-oxo-decanoyl-ACP + acyl carrier protein + CO2  (cytosol)
   Genes: (BN349_RS01425 or BN349_RS16025) and (BN349_RS16700 or BN349_RS01420 or BN349_RS07410)

42. 8-methyl-3-oxo-decanoyl-ACPNADP+ oxidoreductase, EC 1.1.1.100
   8-methyl-3-oxo-decanoyl-ACP + H+ + NADPH <=> 8-methyl-3-hydroxy-decanoyl-ACP + NADP+  (cytosol)
   Genes: BN349_RS08295 or BN349_RS20875 or BN349_RS03960 or BN349_RS16690 or BN349_RS02130 or BN349_RS07060 or BN349_RS10360 or BN349_RS14385 or BN349_RS10895 or BN349_RS02675 or BN349_RS14395 or BN349_RS07975

43. 8-methyl-3-hydroxy-decanoyl-ACP hydro-lyase, EC 4.2.1.59
   8-methyl-3-hydroxy-decanoyl-ACP => 8-methyl-trans-dec-2-enoyl-ACP + H2O  (cytosol)

44. 8mtdec2eACP[c][e]:nad[c]P+ oxidoreductase (A-specific), EC 1.3.1.10
   8-methyl-trans-dec-2-enoyl-ACP + H+ + NADPH => 8-methyl-decanoyl-ACP + NADP+  (cytosol)
   Genes: BN349_RS13895

45. 8-methyl-decanoyl-ACPmalonyl-[acyl-carrier-protein] C-acyltransferase (decarboxylating), EC 2.3.1.41
   8-methyl-decanoyl-ACP + H+ + Malonyl-[acyl-carrier protein] => 10-methyl-3-oxo-dodecanoyl-ACP + acyl carrier protein + CO2  (cytosol)
   Genes: (BN349_RS16700 or BN349_RS07410 or BN349_RS01420) and (BN349_RS16025 or BN349_RS01425)

46. 10-methyl-3-oxo-dodecanoyl-ACPNADP+ oxidoreductase, EC 1.1.1.100
   10-methyl-3-oxo-dodecanoyl-ACP + H+ + NADPH <=> 10-methyl-3-hydroxy-dodecanoyl-ACP + NADP+  (cytosol)
   Genes: BN349_RS16690 or BN349_RS08295 or BN349_RS03960 or BN349_RS20875 or BN349_RS14395 or BN349_RS02675 or BN349_RS10895 or BN349_RS07975 or BN349_RS07060 or BN349_RS02130 or BN349_RS14385 or BN349_RS10360

47. 10-methyl-3-hydroxy-dodecanoyl-ACP hydro-lyase, EC 4.2.1.59
   10-methyl-3-hydroxy-dodecanoyl-ACP => 10-methyl-trans-dodec-2-enoyl-ACP + H2O  (cytosol)

48. 10mtddec2eACP[c][e]:nad[c]P+ oxidoreductase (A-specific), EC 1.3.1.10
   10-methyl-trans-dodec-2-enoyl-ACP + H+ + NADPH => 10-methyl-dodecanoyl-ACP + NADP+  (cytosol)
   Genes: BN349_RS13895

49. 10-methyl-dodecanoyl-ACPmalonyl-[acyl-carrier-protein] C-acyltransferase (decarboxylating), EC 2.3.1.41
   10-methyl-dodecanoyl-ACP + H+ + Malonyl-[acyl-carrier protein] => 12-methyl-3-oxo-tetra-decanoyl-ACP + acyl carrier protein + CO2  (cytosol)
   Genes: (BN349_RS07410 or BN349_RS01420 or BN349_RS16700) and (BN349_RS01425 or BN349_RS16025)

50. 12-methyl-3-oxo-tetra-decanoyl-ACPNADP+ oxidoreductase, EC 1.1.1.100
   12-methyl-3-oxo-tetra-decanoyl-ACP + H+ + NADPH <=> 12-methyl-3-hydroxy-tetra-decanoyl-ACP + NADP+  (cytosol)
   Genes: BN349_RS07975 or BN349_RS14395 or BN349_RS10895 or BN349_RS02675 or BN349_RS14385 or BN349_RS10360 or BN349_RS07060 or BN349_RS02130 or BN349_RS16690 or BN349_RS03960 or BN349_RS20875 or BN349_RS08295

51. 12-methyl-3-hydroxy-tetra-decanoyl-ACP hydro-lyase, EC 4.2.1.59
   12-methyl-3-hydroxy-tetra-decanoyl-ACP => 12-methyl-trans-tetra-dec-2-enoyl-ACP + H2O  (cytosol)

52. 12mtmrs2eACP[c][e]:nad[c]P+ oxidoreductase (A-specific), EC 1.3.1.10
   12-methyl-trans-tetra-dec-2-enoyl-ACP + H+ + NADPH => 12-methyl-tetra-decanoyl-ACP + NADP+  (cytosol)
   Genes: BN349_RS13895

53. 12-methyl-tetra-decanoyl-ACPmalonyl-[acyl-carrier-protein] C-acyltransferase (decarboxylating), EC 2.3.1.41
   12-methyl-tetra-decanoyl-ACP + H+ + Malonyl-[acyl-carrier protein] => 14-methyl-3-oxo-hexa-decanoyl-ACP + acyl carrier protein + CO2  (cytosol)
   Genes: (BN349_RS01420 or BN349_RS07410 or BN349_RS16700) and (BN349_RS16025 or BN349_RS01425)

54. 14-methyl-3-oxo-hexa-decanoyl-ACPNADP+ oxidoreductase, EC 1.1.1.100
   14-methyl-3-oxo-hexa-decanoyl-ACP + H+ + NADPH <=> 14-methyl-3-hydroxy-hexa-decanoyl-ACP + NADP+  (cytosol)
   Genes: BN349_RS03960 or BN349_RS20875 or BN349_RS08295 or BN349_RS16690 or BN349_RS14385 or BN349_RS10360 or BN349_RS07060 or BN349_RS02130 or BN349_RS07975 or BN349_RS14395 or BN349_RS10895 or BN349_RS02675

55. 14-methyl-3-hydroxy-hexa-decanoyl-ACP hydro-lyase, EC 4.2.1.59
   14-methyl-3-hydroxy-hexa-decanoyl-ACP => 14-methyl-trans-hexa-dec-2-enoyl-ACP + H2O  (cytosol)

56. 14mtpalm2eACP[c][e]:nad[c]P+ oxidoreductase (A-specific), EC 1.3.1.10
   14-methyl-trans-hexa-dec-2-enoyl-ACP + H+ + NADPH => 14-methyl-hexa-decanoyl-ACP + NADP+  (cytosol)
   Genes: BN349_RS13895

57. 14-methyl-trans-hexa-dec-2-enoyl-ACPNAD+ oxidoreductase (A-specific), EC 1.3.1.9
   14-methyl-trans-hexa-dec-2-enoyl-ACP + H+ + NADH => 14-methyl-hexa-decanoyl-ACP + NAD+  (cytosol)
   Genes: BN349_RS01615

58. 12-methyl-trans-tetra-dec-2-enoyl-ACPNAD+ oxidoreductase (A-specific), EC 1.3.1.9
   12-methyl-trans-tetra-dec-2-enoyl-ACP + H+ + NADH => 12-methyl-tetra-decanoyl-ACP + NAD+  (cytosol)
   Genes: BN349_RS01615

59. 10-methyl-trans-dodec-2-enoyl-ACPNAD+ oxidoreductase (A-specific), EC 1.3.1.9
   10-methyl-trans-dodec-2-enoyl-ACP + H+ + NADH => 10-methyl-dodecanoyl-ACP + NAD+  (cytosol)
   Genes: BN349_RS01615

60. 8-methyl-trans-dec-2-enoyl-ACPNAD+ oxidoreductase (A-specific), EC 1.3.1.9
   8-methyl-trans-dec-2-enoyl-ACP + H+ + NADH => 8-methyl-decanoyl-ACP + NAD+  (cytosol)
   Genes: BN349_RS01615

61. 6-methyl-trans-oct-2-enoyl-ACPNAD+ oxidoreductase (A-specific), EC 1.3.1.9
   6-methyl-trans-oct-2-enoyl-ACP + H+ + NADH => 6-methyl-octanoyl-ACP + NAD+  (cytosol)
   Genes: BN349_RS01615

62. 4-methyl-trans-hex-2-enoyl-ACPNAD+ oxidoreductase (A-specific), EC 1.3.1.9
   4-methyl-trans-hex-2-enoyl-ACP + H+ + NADH => 4-methyl-hexanoyl-ACP + NAD+  (cytosol)
   Genes: BN349_RS01615

63. enoyl-[acyl-carrier-protein] reductase (NADH) (n-C10:0), EC 1.3.1.9
   H+ + NADH + trans-Dec-2-enoyl-[acyl-carrier protein] => Decanoyl-ACP (n-C10:0ACP) + NAD+  (cytosol)
   Genes: BN349_RS01615

64. 3-oxoacyl-[acyl-carrier-protein] synthase (n-C12:0), EC 2.3.1.41
   Decanoyl-ACP (n-C10:0ACP) + H+ + Malonyl-[acyl-carrier protein] => 3-Oxododecanoyl-[acyl-carrier protein] + acyl carrier protein + CO2  (cytosol)
   Genes: (BN349_RS01420 or BN349_RS07410 or BN349_RS16700) and (BN349_RS01425 or BN349_RS16025)

65. 3-oxoacyl-[acyl-carrier-protein] reductase (n-C12:0), EC 1.1.1.100
   3-Oxododecanoyl-[acyl-carrier protein] + H+ + NADPH <=> (R)-3-Hydroxydodecanoyl-[acyl-carrier protein] + NADP+  (cytosol)
   Genes: BN349_RS16690 or BN349_RS08295 or BN349_RS03960 or BN349_RS20875 or BN349_RS14395 or BN349_RS10895 or BN349_RS02675 or BN349_RS07975 or BN349_RS07060 or BN349_RS02130 or BN349_RS14385 or BN349_RS10360

66. enoyl-[acyl-carrier-protein] reductase (NADPH) (n-C10:0), EC 1.3.1.10
   H+ + NADPH + trans-Dec-2-enoyl-[acyl-carrier protein] => Decanoyl-ACP (n-C10:0ACP) + NADP+  (cytosol)
   Genes: BN349_RS13895

67. 10mtundec2eACP[c][e]:nad[c]P+ oxidoreductase (A-specific), EC 1.3.1.10
   10-methyl-trans-undec-2-enoyl-ACP + H+ + NADPH => 10-methyl-undecanoyl-ACP + NADP+  (cytosol)
   Genes: BN349_RS13895

68. 10-methyl-undecanoyl-ACPmalonyl-[acyl-carrier-protein] C-acyltransferase (decarboxylating), EC 2.3.1.41
   10-methyl-undecanoyl-ACP + H+ + Malonyl-[acyl-carrier protein] => 12-methyl-3-oxo-tridecanoyl-ACP + acyl carrier protein + CO2  (cytosol)
   Genes: (BN349_RS01425 or BN349_RS16025) and (BN349_RS16700 or BN349_RS01420 or BN349_RS07410)

69. 12-methyl-3-oxo-tridecanoyl-ACPNADP+ oxidoreductase, EC 1.1.1.100
   12-methyl-3-oxo-tridecanoyl-ACP + H+ + NADPH <=> 12-methyl-3-hydroxy-tridecanoyl-ACP + NADP+  (cytosol)
   Genes: BN349_RS02130 or BN349_RS07060 or BN349_RS10360 or BN349_RS14385 or BN349_RS10895 or BN349_RS02675 or BN349_RS14395 or BN349_RS07975 or BN349_RS08295 or BN349_RS20875 or BN349_RS03960 or BN349_RS16690

70. 10-methyl-trans-undec-2-enoyl-ACPNAD+ oxidoreductase (A-specific), EC 1.3.1.9
   10-methyl-trans-undec-2-enoyl-ACP + H+ + NADH => 10-methyl-undecanoyl-ACP + NAD+  (cytosol)
   Genes: BN349_RS01615

71. enoyl-[acyl-carrier-protein] reductase (NADH) (n-C12:0), EC 1.3.1.9
   H+ + NADH + trans-Dodec-2-enoyl-[acyl-carrier protein] => Dodecanoyl-ACP (n-C12:0ACP) + NAD+  (cytosol)
   Genes: BN349_RS01615

72. 3-oxoacyl-[acyl-carrier-protein] synthase (n-C14:0), EC 2.3.1.41
   Dodecanoyl-ACP (n-C12:0ACP) + H+ + Malonyl-[acyl-carrier protein] => 3-Oxotetradecanoyl-[acyl-carrier protein] + acyl carrier protein + CO2  (cytosol)
   Genes: (BN349_RS16700 or BN349_RS07410 or BN349_RS01420) and (BN349_RS01425 or BN349_RS16025)

73. 3-oxoacyl-[acyl-carrier-protein] reductase (n-C14:0), EC 1.1.1.100
   3-Oxotetradecanoyl-[acyl-carrier protein] + H+ + NADPH <=> (R)-3-Hydroxytetradecanoyl-[acyl-carrier protein] + NADP+  (cytosol)
   Genes: BN349_RS08295 or BN349_RS20875 or BN349_RS03960 or BN349_RS16690 or BN349_RS02130 or BN349_RS07060 or BN349_RS10360 or BN349_RS14385 or BN349_RS02675 or BN349_RS10895 or BN349_RS14395 or BN349_RS07975

74. enoyl-[acyl-carrier-protein] reductase (NADPH) (n-C12:0), EC 1.3.1.10
   H+ + NADPH + trans-Dodec-2-enoyl-[acyl-carrier protein] => Dodecanoyl-ACP (n-C12:0ACP) + NADP+  (cytosol)
   Genes: BN349_RS13895

75. 12mttritec2eACP[c][e]:nad[c]P+ oxidoreductase (A-specific), EC 1.3.1.10
   12-methyl-trans-tridec-2-enoyl-ACP + H+ + NADPH => 12-methyl-tridecanoyl-ACP + NADP+  (cytosol)
   Genes: BN349_RS13895